D-xylose degradation in Colletotrichum nymphaeae SA-01

Class: Carbohydrate metabolism. Proteins placed by automatic annotation (unreviewed entries).

Other members. Genes: CNYM01_10355 (A0A135RTX7)
